# Inositol phosphate metabolism - Neisseria wadsworthii
KEGG pathway nwd00562
Organism: Neisseria wadsworthii (Prokaryotes > Bacteria > Betaproteobacteria > Neisseria)
The steps and any description are KEGG's general ones. This genome's genes are matched to them by orthology.
Class: Metabolism > Carbohydrate metabolism

Reactions
1D-myo-Inositol 3-phosphate => myo-Inositol. 1D-myo-Inositol 3-phosphate + H2O <=> myo-Inositol + Orthophosphate (R01187, EC 3.1.3.25). Catalysed by myo-inositol-1(or 4)-monophosphatase: H3L96_00885, H3L96_02055.
Inositol 1-phosphate => myo-Inositol. Inositol 1-phosphate + H2O <=> myo-Inositol + Orthophosphate (R01185, EC 3.1.3.25). Catalysed by myo-inositol-1(or 4)-monophosphatase: H3L96_00885, H3L96_02055.
3-Oxopropanoate => Acetyl-CoA. 3-Oxopropanoate + CoA + NAD+ <=> Acetyl-CoA + CO2 + NADH + H+ (R00705, EC 1.2.1.18, 1.2.1.27). Catalysed by malonate-semialdehyde dehydrogenase (acetylating) / methylmalonate-semialdehyde dehydrogenase: H3L96_02165.
3-Oxopropanoate => Acetyl-CoA. 3-Oxopropanoate + CoA + NADP+ <=> Acetyl-CoA + CO2 + NADPH + H+ (R00706, EC 1.2.1.18). Catalysed by malonate-semialdehyde dehydrogenase (acetylating) / methylmalonate-semialdehyde dehydrogenase: H3L96_02165.
Glycerone phosphate => D-Glyceraldehyde 3-phosphate. D-Glyceraldehyde 3-phosphate <=> Glycerone phosphate (R01015, EC 5.3.1.1). Catalysed by triosephosphate isomerase (TIM): H3L96_00670.
myo-Inositol 4-phosphate => myo-Inositol. myo-Inositol 4-phosphate + H2O <=> myo-Inositol + Orthophosphate (R01186, EC 3.1.3.25). Catalysed by myo-inositol-1(or 4)-monophosphatase: H3L96_00885, H3L96_02055.
